Organism: Lotus japonicus
Source: MapMan bin assignment (PLAZA 5.0)

Phosphodiesterase (1):
Lj1g0012123

Component peptidase (3):
Lj3g0006153, Lj6g0002743, Lj6g0015704

MapMan bin: DNA damage response > DNA-protein crosslink (DPC) repair
Identifier: 14.10
Parent bin: DNA damage response
Child terms with annotated genes: DNA damage response > DNA-protein crosslink (DPC) repair > tyrosyl-DNA phosphodiesterase (TDP1) (1); DNA damage response > DNA-protein crosslink (DPC) repair > protein component peptidase (WSS1a) (3)
